A KEGG organism pathway
Organism: Sphingobacterium bambusae (Prokaryotes > Bacteria > Bacteroidota > Sphingobacterium)
Derived from the reference map by orthology, which does not show that the pathway is active here.
Only part of this genome's gene assignments is listed here.

## Reactions
* Taurine => 5-L-Glutamyl-taurine. (5-L-Glutamyl)-peptide + Taurine <=> Peptide + 5-L-Glutamyl-taurine (R01687, EC 2.3.2.2). Catalysed by gamma-glutamyltranspeptidase / glutathione hydrolase: SCB77_19915.
* L-Alanine <=> Pyruvate. L-Alanine + NAD+ + H2O <=> Pyruvate + Ammonia + NADH + H+ (R00396, EC 1.4.1.1). Catalysed by alanine dehydrogenase: SCB77_14130.

The pathway described above: Taurine and hypotaurine metabolism - Sphingobacterium bambusae
KEGG pathway sbam00430
Class: Metabolism > Metabolism of other amino acids
